# Protein homeostasis > ubiquitin-proteasome system > ubiquitin-fold protein conjugation > UFM conjugation

Organism: Vanilla planifolia
Source: MapMan bin assignment (PLAZA 5.0)

Protein homeostasis > ubiquitin-proteasome system > ubiquitin-fold protein conjugation > UFM conjugation > ubiquitin-fold protein (UFM) (1):
HPP92_028057

Protein homeostasis > ubiquitin-proteasome system > ubiquitin-fold protein conjugation > UFM conjugation > UFM-activating E1 protein (1):
- HPP92_007005

Protein homeostasis > ubiquitin-proteasome system > ubiquitin-fold protein conjugation > UFM conjugation > UFM-conjugation E2 protein (1):
- HPP92_010753

Protein homeostasis > ubiquitin-proteasome system > ubiquitin-fold protein conjugation > UFM conjugation > UFM-ligase E3 protein (1):
- HPP92_025619

Identifier: 19.2.2.6
Parent bin: Protein homeostasis > ubiquitin-proteasome system > ubiquitin-fold protein conjugation
Child terms with annotated genes: Protein homeostasis > ubiquitin-proteasome system > ubiquitin-fold protein conjugation > UFM conjugation > ubiquitin-fold protein (UFM) (1); Protein homeostasis > ubiquitin-proteasome system > ubiquitin-fold protein conjugation > UFM conjugation > UFM-activating E1 protein (1); Protein homeostasis > ubiquitin-proteasome system > ubiquitin-fold protein conjugation > UFM conjugation > UFM-conjugation E2 protein (1); Protein homeostasis > ubiquitin-proteasome system > ubiquitin-fold protein conjugation > UFM conjugation > UFM-ligase E3 protein (1)
